Organism: Petunia axillaris
Source: MapMan bin assignment (PLAZA 5.0)

Genes assigned to this bin (7):
Peaxi162Scf00041g02621, Peaxi162Scf00070g00123, Peaxi162Scf00252g00412, Peaxi162Scf00498g00523, Peaxi162Scf00624g00046, Peaxi162Scf00987g00417, Peaxi162Scf01073g00030

MapMan bin: Multi-process regulation > RAM (Regulation of Ace2 and Morphogenesis) signalling > protein kinase component (NDR)
Identifier: 27.12.1
Parent bin: Multi-process regulation > RAM (Regulation of Ace2 and Morphogenesis) signalling
